MapMan bin: Lipid metabolism > glycerolipid biosynthesis > phosphatidylcholine > CTP:phosphorylcholine cytidylyltransferase
Species: Asparagus officinalis
Database: MapMan bin assignment (PLAZA 5.0)
Identifier: 5.2.5.3
Parent bin: Lipid metabolism > glycerolipid biosynthesis > phosphatidylcholine

Genes assigned to this bin (6):
evm.TU.AsparagusV1_04.968.V1.1 evm.TU.AsparagusV1_05.2553.V1.1 evm.TU.AsparagusV1_06.134.V1.1 evm.TU.AsparagusV1_07.2134.V1.1 evm.TU.AsparagusV1_08.124.V1.1 evm.TU.AsparagusV1_10.76.V1.1
